AGORA2 Shewanella woodyi ATCC 51908: Glycolysis/gluconeogenesis
Organism: Shewanella woodyi ATCC 51908
24 reactions and 27 genes.

- Ethanol + NAD+ <-> Acetaldehyde + H+ + NADH in the cytosol. alcohol dehydrogenase (ethanol) (EC 1.1.1.1, 1.1.1.71), encoded by Shewanella_woodyi_ATCC_51908__.RAST.CDS.2232 or Shewanella_woodyi_ATCC_51908__.RAST.CDS.2377 or Shewanella_woodyi_ATCC_51908__.RAST.CDS.1451 or Shewanella_woodyi_ATCC_51908__.RAST.CDS.2317.
- Acetaldehyde + H2O + NAD+ -> Acetate + 2 H+ + NADH in the cytosol. Aldehyde Dehydrogenase (Acetaldehyde, NAD) (EC 1.2.1.3, 1.2.1.5), encoded by Shewanella_woodyi_ATCC_51908__.RAST.CDS.2231 or Shewanella_woodyi_ATCC_51908__.RAST.CDS.2390 or Shewanella_woodyi_ATCC_51908__.RAST.CDS.4290.
- Acetate + ATP + CoA -> Acetyl-CoA + AMP + Diphosphate in the cytosol. Acetyl Coenzyme A Synthetase (EC 6.2.1.1), encoded by Shewanella_woodyi_ATCC_51908__.RAST.CDS.2879.
- S-Acetyldihydrolipoamide + CoA <-> Acetyl-CoA + dihydrolipoamide in the cytosol. pyruvate dehydrogenase (dihydrolipoamide) reversible (EC 2.3.1.12), encoded by Shewanella_woodyi_ATCC_51908__.RAST.CDS.340 or Shewanella_woodyi_ATCC_51908__.RAST.CDS.3095.
- dihydrolipoamide + NAD+ -> H+ + lipoamide + NADH in the cytosol. pyruvate dehydrogenase (dihydrolipoamide dehydrogenase) (EC 1.8.1.4), encoded by Shewanella_woodyi_ATCC_51908__.RAST.CDS.341 or Shewanella_woodyi_ATCC_51908__.RAST.CDS.341.
- D-Glycerate 2-phosphate <-> H2O + Phosphoenolpyruvate in the cytosol. Enolase (EC 4.2.1.11), encoded by Shewanella_woodyi_ATCC_51908__.RAST.CDS.3537.
- ADP + H+ + Phosphoenolpyruvate -> ATP + Pyruvate in the cytosol. Pyruvate Kinase (EC 2.7.1.40), encoded by Shewanella_woodyi_ATCC_51908__.RAST.CDS.2695.
- ATP + H2O + Pyruvate -> AMP + 2 H+ + Phosphoenolpyruvate + phosphate in the cytosol. phosphoenolpyruvate synthase (EC 2.7.9.2), encoded by Shewanella_woodyi_ATCC_51908__.RAST.CDS.2868.
- beta D-glucose <-> D-glucose in the cytosol. aldose 1-epimerase (glucose), reversible (EC 5.1.3.3), encoded by Shewanella_woodyi_ATCC_51908__.RAST.CDS.2036 or Shewanella_woodyi_ATCC_51908__.RAST.CDS.695.
- ATP + D-glucose -> ADP + D-Glucose 6-phosphate + H+ in the cytosol. Hexokinase (D-Glucose:ATP) (EC 2.7.1.1, 2.7.1.2), no gene assigned.
- D-Glucose 6-phosphate <-> beta-D-glucose 6-phosphate in the cytosol. alpha-D-Glucose 6-phosphate ketol-isomerase (EC 5.3.1.9), encoded by Shewanella_woodyi_ATCC_51908__.RAST.CDS.1365.
- beta-D-glucose 6-phosphate <-> D-Fructose 6-phosphate in the cytosol. beta-D-Glucose 6-phosphate ketol-isomerase (EC 5.3.1.9), encoded by Shewanella_woodyi_ATCC_51908__.RAST.CDS.1365.
- ATP + D-Fructose 6-phosphate -> ADP + D-Fructose 1,6-bisphosphate + H+ in the cytosol. Phosphofructokinase (EC 2.7.1.11), no gene assigned.
- D-Fructose 1,6-bisphosphate <-> Dihydroxyacetone phosphate + Glyceraldehyde 3-phosphate in the cytosol. Fructose-Bisphosphate Aldolase (EC 4.1.2.13), encoded by Shewanella_woodyi_ATCC_51908__.RAST.CDS.936.
- Dihydroxyacetone phosphate <-> Glyceraldehyde 3-phosphate in the cytosol. Triose-Phosphate Isomerase (EC 5.3.1.1), encoded by Shewanella_woodyi_ATCC_51908__.RAST.CDS.3769.
- Glyceraldehyde 3-phosphate + NAD+ + phosphate <-> 3-Phospho-D-glyceroyl phosphate + H+ + NADH in the cytosol. Glyceraldehyde-3-Phosphate Dehydrogenase (EC 1.2.1.12, 1.2.1.59), encoded by Shewanella_woodyi_ATCC_51908__.RAST.CDS.2541 or Shewanella_woodyi_ATCC_51908__.RAST.CDS.4626.
- 3-Phospho-D-glyceroyl phosphate + H2O -> 3-Phospho-D-glycerate + H+ + phosphate in the cytosol. Acylphosphatase (EC 3.6.1.7), encoded by Shewanella_woodyi_ATCC_51908__.RAST.CDS.1923.
- 3-Phospho-D-glycerate + ATP <-> 3-Phospho-D-glyceroyl phosphate + ADP in the cytosol. Phosphoglycerate Kinase (EC 2.7.2.3), encoded by Shewanella_woodyi_ATCC_51908__.RAST.CDS.935.
- Glyceraldehyde 3-phosphate + NADP+ + phosphate <-> 3-Phospho-D-glyceroyl phosphate + H+ + NADPH in the cytosol. D-Glyceraldehyde-3-phosphate:NADP+ oxidoreductase(phosphorylating) (EC 1.2.1.13, 1.2.1.59), encoded by Shewanella_woodyi_ATCC_51908__.RAST.CDS.2543.
- D-Glycerate 2-phosphate <-> 3-Phospho-D-glycerate in the cytosol. Phosphoglycerate Mutase (EC 5.4.2.1, 5.4.2.11, 5.4.2.12), encoded by Shewanella_woodyi_ATCC_51908__.RAST.CDS.5157.
- D-Fructose 1,6-bisphosphate + H2O -> D-Fructose 6-phosphate + phosphate in the cytosol. Fructose-Bisphosphatase (EC 3.1.3.11), encoded by Shewanella_woodyi_ATCC_51908__.RAST.CDS.3986.
- D-Glucose 6-phosphate <-> D-Fructose 6-phosphate in the cytosol. Glucose-6-Phosphate Isomerase (EC 5.3.1.9), encoded by Shewanella_woodyi_ATCC_51908__.RAST.CDS.1365.
- D-Glucose 1-phosphate <-> D-Glucose 6-phosphate in the cytosol. Phosphoglucomutase (EC 5.4.2.2, 5.4.2.5, 5.4.2.8), encoded by Shewanella_woodyi_ATCC_51908__.RAST.CDS.2411.
- D-Glyceraldehyde + H2O + NAD+ <-> D-glycerate + 2 H+ + NADH in the cytosol. D-Glyceraldehyde:NAD+ Oxidoreductase Ec:1.2.1.3, encoded by Shewanella_woodyi_ATCC_51908__.RAST.CDS.2390 or Shewanella_woodyi_ATCC_51908__.RAST.CDS.2231 or Shewanella_woodyi_ATCC_51908__.RAST.CDS.4290.